A KEGG organism pathway
Organism: Charadrius vociferus (killdeer) (Eukaryotes > Animals > Birds > other Neoaves)
Genes are placed on KEGG's reference pathway by orthology. The organism may not use every step.

## Interactions and regulation (reference wiring, genes placed by orthology)
  Key: -> activation, -| inhibition, => induced expression, =| repressed expression, --- binding, -+- dissociation, ..> indirect effect, -/- lost interaction, ... state change.
  L-Leucine -| 104292322 [SESN2]
  104292322 [SESN2] -| MIOS group (MIOS, SEH1L, WDR24, WDR59, SEC13)
  MIOS group -| DEPDC5/NPRL2/NPRL3
  DEPDC5/NPRL2/NPRL3 -| 104282958 [RRAGA_B]
  104282958 [RRAGA_B] --- RRAGC/RRAGD
  AMP -> PRKAA2/PRKAA1
  PRKAA2/PRKAA1 -> the complex of TSC1/TSC2 + TBC1D7 (phosphorylation)
  PRKAA2/PRKAA1 -| MTOR (phosphorylation)
  the complex of TSC1/TSC2 + TBC1D7 -| RHEB
  RHEB -> MTOR
  MTOR --- MLST8; TELO2; RPTOR; TTI1
  MTOR -> CLIP1; GRB10; LPIN3/LPIN2/LPIN1; RPS6KB1 (phosphorylation)
  MTOR -| ULK1/ULK2; EIF4EBP1 (phosphorylation)
  TELO2 --- TTI1
  EIF4EBP1 -| EIF4E/EIF4E2/EIF4E1B
  RPS6KB1 -> EIF4B; RPS6 (phosphorylation)
  the complex of STK11 + STRADA/STRADB + CAB39/CAB39L -> PRKAA2/PRKAA1 (phosphorylation)
  SLC38A9 -> LAMTOR1 group (LAMTOR1, LAMTOR2, LAMTOR3, LAMTOR5)
  LAMTOR1 group -> the complex of 104282958 [RRAGA_B] + RRAGC/RRAGD
  the complex of 104282958 [RRAGA_B] + RRAGC/RRAGD -> MTOR
  ATP6V1A group (ATP6V1A, ATP6V1B1, ATP6V1B2, ATP6V1C2, ATP6V1C1, ATP6V1D, ATP6V1E1, ATP6V1G3, ATP6V1G1, ATP6V1H) -> LAMTOR1 group
  FNIP1/FNIP2 --- FLCN
  the complex of FLCN + FNIP1/FNIP2 -> the complex of 104282958 [RRAGA_B] + RRAGC/RRAGD
  SKP2 -| 104282958 [RRAGA_B] (ubiquitination)
  RNF152 -| 104282958 [RRAGA_B] (ubiquitination)
  WNT1 group (WNT1, WNT2, WNT2B, WNT3A, WNT3, WNT4, WNT5B, WNT5A, WNT6, WNT7B, WNT7A, WNT8B, WNT8A, WNT9A, WNT9B, WNT10A, WNT11, WNT16, 104293471 [WNT4], 104283558 [WNT11]) -> the complex of FZD7 group (FZD7, FZD2, FZD3, FZD4, FZD5, FZD8, FZD6, FZD10, FZD9, 104287484 [FZD1_7]) + LRP6/LRP5
  the complex of FZD7 group + LRP6/LRP5 -> DVL3/DVL1
  DVL3/DVL1 -| GSK3B
  GSK3B -> the complex of TSC1/TSC2 + TBC1D7 (phosphorylation)
  FZD7 group --- LRP6/LRP5
  104281881 [TNFRSF1A] -> IKBKB
  IKBKB -| the complex of TSC1/TSC2 + TBC1D7 (phosphorylation)
  DDIT4 -> the complex of TSC1/TSC2 + TBC1D7
  DEPTOR/104293896 [DEPTOR] -| MTOR
  PTEN -| Phosphatidylinositol-3,4,5-trisphosphate (phosphorylation)
  Phosphatidylinositol-3,4,5-trisphosphate -> PDPK1
  PDPK1 -> AKT1/AKT2/AKT3 (phosphorylation)
  AKT1/AKT2/AKT3 -> CHUK
  AKT1/AKT2/AKT3 -| the complex of TSC1/TSC2 + TBC1D7 (phosphorylation)
  CHUK -> MTOR (phosphorylation)
  MTOR --- RICTOR/104291630 [RICTOR]
  MTOR -> RHOA; PRKCA/PRKCB; SGK1 (phosphorylation)
  RICTOR/104291630 [RICTOR] --- MAPKAP1; PRR5/PRR5L
  IGF1/INS -> IGF1R/INSR
  IGF1R/INSR -> GRB2; IRS1
  GRB2 -> SOS1/SOS2
  SOS1/SOS2 -> HRAS/KRAS/NRAS
  HRAS/KRAS/NRAS -> BRAF/RAF1
  BRAF/RAF1 -> MAP2K1/MAP2K2 (phosphorylation)
  MAP2K1/MAP2K2 -> MAPK1 (phosphorylation)
  MAPK1 -> RPS6KA6 group (RPS6KA6, RPS6KA1, RPS6KA2, RPS6KA3) (phosphorylation)
  MAPK1 -| the complex of TSC1/TSC2 + TBC1D7 (phosphorylation)
  RPS6KA6 group -| the complex of TSC1/TSC2 + TBC1D7 (phosphorylation)
  IRS1 -> PIK3CB group (PIK3CB, PIK3CD, PIK3CA, PIK3R1, PIK3R3, PIK3R2, 104290423 [PIK3R1_2_3]) (phosphorylation)
  PIK3CB group -> Phosphatidylinositol-3,4,5-trisphosphate
  PIK3CB group -> MTOR (phosphorylation)
  GRB10 -| IGF1R/INSR
  RPS6KB1 -| IRS1 (phosphorylation)

## Genes
  WNT5B (104281603): protein Wnt-5b [K00444]
  ATP6V1E1 (104281609): V-type proton ATPase subunit E 1 [K02150]
  KRAS (104281647): GTPase KRas isoform X1 [K07827]
  PRR5 (104281676): proline-rich protein 5 isoform X1 [K20411]
  WNT7B (104281683): protein Wnt-7b isoform X1 [K00572]
  LRP6 (104281689): low-density lipoprotein receptor-related protein 6 isoform X1 [K03068]
  RRAGC (104281817): ras-related GTP-binding protein C [K16186]
  ATP6V1A (104281838): V-type proton ATPase catalytic subunit A [K02145; EC 7.1.2.2]
  104281881: tumor necrosis factor receptor superfamily member 1A-like [K03158]
  GSK3B (104281889): glycogen synthase kinase-3 beta [K03083; EC 2.7.11.26]
  SGK1 (104282104): serine/threonine-protein kinase Sgk1 isoform X1 [K13302; EC 2.7.11.1]
  CLIP1 (104282214): CAP-Gly domain-containing linker protein 1 isoform X1 [K10421]
  WNT3A (104282412): protein Wnt-3a [K00312]
  WNT9A (104282413): protein Wnt-9a [K01064]
  PIK3CB (104282648): phosphatidylinositol 4,5-bisphosphate 3-kinase catalytic subunit beta isoform [K00922; EC 2.7.1.153]
  CAB39 (104282652): calcium-binding protein 39 [K08272]
  MAP2K2 (104282773): dual specificity mitogen-activated protein kinase kinase 2 [K04369; EC 2.7.12.2]
  WNT5A (104282805): protein Wnt-5a [K00444]
  DEPTOR (104282900): DEP domain-containing mTOR-interacting protein [K20402]
  104282958: ras-related GTP-binding protein A [K16185]
  RHOA (104282962): transforming protein RhoA [K04513]
  FZD4 (104283047): frizzled-4 [K02354]
  AKT1 (104283204): RAC-alpha serine/threonine-protein kinase [K04456; EC 2.7.11.1]
  PTEN (104283369): phosphatidylinositol 3,4,5-trisphosphate 3-phosphatase and dual-specificity protein phosphatase PTEN [K01110; EC 3.1.3.16, 3.1.3.48, 3.1.3.67]
  RPS6KA6 (104283507): ribosomal protein S6 kinase alpha-6 [K04373; EC 2.7.11.1]
  CHUK (104283555): inhibitor of nuclear factor kappa-B kinase subunit alpha [K04467; EC 2.7.11.10]
  104283558: protein Wnt-11b-like [K01384]
  NPRL3 (104283706): nitrogen permease regulator 3-like protein isoform X1 [K20406]
  RPS6KA1 (104283931): LOW QUALITY PROTEIN: ribosomal protein S6 kinase alpha-1 [K04373; EC 2.7.11.1]
  CAB39L (104284088): calcium-binding protein 39-like [K08272]
  EIF4B (104284130): eukaryotic translation initiation factor 4B [K03258]
  RPS6KB1 (104284358): ribosomal protein S6 kinase beta-1 isoform X1 [K04688; EC 2.7.11.1]
  ULK2 (104284375): serine/threonine-protein kinase ULK2 [K08269; EC 2.7.11.1]
  SEC13 (104284526): protein SEC13 homolog [K14004]
  EIF4E (104284679): eukaryotic translation initiation factor 4E [K03259]
  WDR59 (104284782): WD repeat-containing protein 59 [K20409]
  WNT1 (104284816): proto-oncogene Wnt-1 [K03209]
  DVL3 (104284940): segment polarity protein dishevelled homolog DVL-3 [K02353]
  EIF4E2 (104285004): eukaryotic translation initiation factor 4E type 2 [K03259]
  ATP6V1D (104285082): V-type proton ATPase subunit D [K02149]
  AKT2 (104285124): RAC-beta serine/threonine-protein kinase isoform X1 [K04456; EC 2.7.11.1]
  IKBKB (104285155): inhibitor of nuclear factor kappa-B kinase subunit beta [K07209; EC 2.7.11.10]
  LPIN3 (104285229): phosphatidate phosphatase LPIN3 [K15728; EC 3.1.3.4]
  WNT16 (104285267): protein Wnt-16 [K01558]
  WNT6 (104285339): protein Wnt-6 [K00445]
  GRB10 (104285342): growth factor receptor-bound protein 10 isoform X1 [K20064]
  STRADA (104285383): STE20-related kinase adapter protein alpha isoform X1 [K08271]
  RNF152 (104285480): E3 ubiquitin-protein ligase RNF152 [K15705; EC 2.3.2.27]
  WNT10A (104285531): protein Wnt-10a [K01357]
  WNT11 (104285551): protein Wnt-11 [K01384]
  ATP6V1B1 (104285627): LOW QUALITY PROTEIN: V-type proton ATPase subunit B, kidney isoform [K02147]
  TBC1D7 (104285697): TBC1 domain family member 7 isoform X1 [K20396]
  PIK3R1 (104285739): phosphatidylinositol 3-kinase regulatory subunit alpha isoform X1 [K02649]
  ATP6V1B2 (104285844): V-type proton ATPase subunit B, brain isoform [K02147]
  EIF4EBP1 (104285851): eukaryotic translation initiation factor 4E-binding protein 1 [K07205]
  PRKAA2 (104286230): 5'-AMP-activated protein kinase catalytic subunit alpha-2 [K07198; EC 2.7.11.31]
  PIK3R3 (104286266): phosphatidylinositol 3-kinase regulatory subunit gamma [K02649]
  ATP6V1G3 (104286352): V-type proton ATPase subunit G 3 [K02152]
  CASTOR2 (104286567): GATS-like protein 2 [K23081]
  LAMTOR3 (104286890): ragulator complex protein LAMTOR3 [K04370]
  STK11 (104287161): serine/threonine-protein kinase STK11 [K07298; EC 2.7.11.1]
  104287484: frizzled-1 [K02432]
  TELO2 (104287659): telomere length regulation protein TEL2 homolog [K11137]
  LPIN2 (104287885): phosphatidate phosphatase LPIN2 isoform X1 [K15728; EC 3.1.3.4]
  RPTOR (104288079): regulatory-associated protein of mTOR isoform X1 [K07204]
  WNT2 (104288303): LOW QUALITY PROTEIN: protein Wnt-2 [K00182]
  MAP2K1 (104288536): dual specificity mitogen-activated protein kinase kinase 1 [K04368; EC 2.7.12.2]
  BRAF (104288573): serine/threonine-protein kinase B-raf isoform X1 [K04365; EC 2.7.11.1]
  IGF1 (104288591): insulin-like growth factor I [K05459]
  RRAGD (104288666): ras-related GTP-binding protein D [K16186]
  IGF1R (104288725): insulin-like growth factor 1 receptor [K05087; EC 2.7.10.1]
  RHEB (104288901): GTP-binding protein Rheb [K07208]
  ATP6V1G1 (104289144): V-type proton ATPase subunit G 1 [K02152]
  FZD10 (104289185): frizzled-10 [K02842]
  ULK1 (104289221): LOW QUALITY PROTEIN: serine/threonine-protein kinase ULK1 [K21357; EC 2.7.11.1]
  MAPK1 (104289233): mitogen-activated protein kinase 1 [K04371; EC 2.7.11.24]
  WNT2B (104289484): protein Wnt-2b [K00182]
  NRAS (104289524): GTPase NRas [K07828]
  DEPDC5 (104289608): DEP domain-containing protein 5 isoform X1 [K20404]
  WNT8B (104289740): protein Wnt-8b [K00714]
  FZD9 (104289848): frizzled-9 [K02842]
  SEH1L (104290037): nucleoporin SEH1 [K14299]
  ATP6V1H (104290120): V-type proton ATPase subunit H isoform X1 [K02144]
  FLCN (104290135): folliculin [K09594]
  HRAS (104290283): GTPase HRas [K02833]
  LRP5 (104290289): low-density lipoprotein receptor-related protein 5 [K03068]
  104290423: LOW QUALITY PROTEIN: phosphatidylinositol 3-kinase regulatory subunit alpha-like [K02649]
  MTOR (104290455): serine/threonine-protein kinase mTOR [K07203; EC 2.7.11.1]
  PIK3CD (104290469): LOW QUALITY PROTEIN: phosphatidylinositol 4,5-bisphosphate 3-kinase catalytic subunit delta isoform [K00922; EC 2.7.1.153]
  DVL1 (104290488): segment polarity protein dishevelled homolog DVL-1 [K02353]
  LPIN1 (104290643): phosphatidate phosphatase LPIN1 isoform X1 [K15728; EC 3.1.3.4]
  ATP6V1C2 (104290652): V-type proton ATPase subunit C 2 [K02148]
  WNT4 (104290696): protein Wnt-4 [K00408]
  WNT7A (104290765): protein Wnt-7a [K00572]
  RAF1 (104290771): RAF proto-oncogene serine/threonine-protein kinase isoform X1 [K04366; EC 2.7.11.1]
  SLC7A5 (104290866): large neutral amino acids transporter small subunit 1 [K13780]
  STRADB (104290993): STE20-related kinase adapter protein beta [K17532]
  FZD7 (104290997): frizzled-7 [K02432]
  FZD5 (104291046): frizzled-5 [K02375]
  IRS1 (104291056): insulin receptor substrate 1 [K16172]
  LAMTOR2 (104291366): ragulator complex protein LAMTOR2 [K20398]
  FNIP1 (104291562): folliculin-interacting protein 1 [K20400]
  104291630: rapamycin-insensitive companion of mTOR-like [K08267]
  WNT8A (104291848): protein Wnt-8a [K00714]
  NPRL2 (104291986): nitrogen permease regulator 2-like protein [K20405]
  RPS6KA2 (104292122): ribosomal protein S6 kinase alpha-2 [K04373; EC 2.7.11.1]
  RPS6 (104292183): 40S ribosomal protein S6 [K02991]
  WDR24 (104292203): WD repeat-containing protein 24 [K20408]
  104292322: LOW QUALITY PROTEIN: sestrin-2-like [K20394]
  LAMTOR5 (104292379): ragulator complex protein LAMTOR5 [K16344]
  FZD6 (104292424): LOW QUALITY PROTEIN: frizzled-6 [K02376]
  ATP6V1C1 (104292425): V-type proton ATPase subunit C 1 [K02148]
  INS (104292587): insulin [K04526]
  TSC1 (104292814): hamartin isoform X1 [K07206]
  MAPKAP1 (104292860): target of rapamycin complex 2 subunit MAPKAP1 isoform X1 [K20410]
  WNT3 (104292976): proto-oncogene Wnt-3 [K00312]
  WNT9B (104292981): protein Wnt-9b [K01064]
  SOS1 (104293055): son of sevenless homolog 1 [K03099]
  FZD2 (104293459): frizzled-2 [K02235]
  104293471: protein Wnt-4-like [K00408]
  TTI1 (104293851): TELO2-interacting protein 1 homolog [K20403]
  104293896: DEP domain-containing mTOR-interacting protein-like [K20402]
  EIF4E1B (104294062): eukaryotic translation initiation factor 4E type 1B [K03259]
  AKT3 (104294083): RAC-gamma serine/threonine-protein kinase [K04456; EC 2.7.11.1]
  FNIP2 (104294145): folliculin-interacting protein 2 [K20401]
  SOS2 (104294337): son of sevenless homolog 2 [K03099]
  LAMTOR1 (104294509): ragulator complex protein LAMTOR1 [K20397]
  SLC38A9 (104294581): putative sodium-coupled neutral amino acid transporter 9 [K14995]
  RPS6KA3 (104294781): ribosomal protein S6 kinase alpha-3 isoform X1 [K04373; EC 2.7.11.1]
  RICTOR (104294976): rapamycin-insensitive companion of mTOR [K08267]
  SKP2 (104294985): S-phase kinase-associated protein 2 [K03875]
  TSC2 (104294989): LOW QUALITY PROTEIN: tuberin [K07207]
  PRKAA1 (104295005): 5'-AMP-activated protein kinase catalytic subunit alpha-1 [K07198; EC 2.7.11.31]
  PRKCA (104295097): protein kinase C alpha type [K02677; EC 2.7.11.13]
  PDPK1 (104295102): 3-phosphoinositide-dependent protein kinase 1 [K06276; EC 2.7.11.1]
  MLST8 (104295296): target of rapamycin complex subunit LST8 [K08266]
  FZD8 (104295366): frizzled-8 [K02375]
  PRKCB (104295377): LOW QUALITY PROTEIN: protein kinase C beta type [K19662; EC 2.7.11.13]
  PIK3R2 (104295401): phosphatidylinositol 3-kinase regulatory subunit beta [K02649]
  INSR (104295405): LOW QUALITY PROTEIN: insulin receptor [K04527; EC 2.7.10.1]
  PIK3CA (104295548): phosphatidylinositol 4,5-bisphosphate 3-kinase catalytic subunit alpha isoform [K00922; EC 2.7.1.153]
  MIOS (104295570): LOW QUALITY PROTEIN: WD repeat-containing protein mio [K20407]
  FZD3 (104295671): frizzled-3 [K02329]
  PRR5L (104295806): proline-rich protein 5-like [K20411]
  DDIT4 (104295962): DNA damage-inducible transcript 4 protein [K08270]
  GRB2 (104296049): growth factor receptor-bound protein 2 isoform X1 [K04364]

## Compounds on the reference map, across all species
AMP; L-Arginine; L-Leucine; Phosphatidylinositol-3,4,5-trisphosphate

This pathway is mTOR signaling pathway - Charadrius vociferus (killdeer).
KEGG pathway cvf04150
Class: Environmental Information Processing > Signal transduction

The mammalian (mechanistic) target of rapamycin (mTOR) is a highly conserved serine/threonine protein kinase, which exists in two complexes termed mTOR complex 1 (mTORC1) and 2 (mTORC2). mTORC1 contains mTOR, Raptor, PRAS40, Deptor, mLST8, Tel2 and Tti1. mTORC1 is activated by the presence of growth factors, amino acids, energy status, stress and oxygen levels to regulate several biological processes, including lipid metabolism, autophagy, protein synthesis and ribosome biogenesis. On the other hand, mTORC2, which consists of mTOR, mSin1, Rictor, Protor, Deptor, mLST8, Tel2 and Tti1, responds to growth factors and controls cytoskeletal organization, metabolism and survival.

## Related pathways
  Glycerolipid metabolism; MAPK signaling pathway; Autophagy - animal; Regulation of actin cytoskeleton; Insulin signaling pathway
